A KEGG organism pathway
Organism: Saimiri boliviensis boliviensis (Bolivian squirrel monkey) (Eukaryotes > Animals > Mammals > Primates)
Derived from the reference map by orthology, which does not show that the pathway is active here.

Reaction sequence 1
1. Lactosylceramide => GM3. CMP-N-acetylneuraminate + Lactosylceramide <=> CMP + GM3 (R05937, EC 2.4.3.9). Catalysed by lactosylceramide alpha-2,3-sialyltransferase (sialyltransferase 9): ST3GAL5 (101033571).
2. GM3 => GD3. CMP-N-acetylneuraminate + GM3 <=> CMP + GD3 (R05940, EC 2.4.3.8). Catalysed by alpha-N-acetylneuraminate alpha-2,8-sialyltransferase (sialyltransferase 8A): ST8SIA1 (101042881).
3. GD3 => GT3. CMP-N-acetylneuraminate + GD3 <=> CMP + GT3 (R05947, EC 2.4.3.8). Catalysed by alpha-N-acetyl-neuraminate alpha-2,8-sialyltransferase (sialyltransferase 8E): ST8SIA5 (101036819); alpha-N-acetylneuraminate alpha-2,8-sialyltransferase (sialyltransferase 8A): ST8SIA1.

Further reactions
Lactosylceramide => GA2. UDP-N-acetyl-D-galactosamine + Lactosylceramide <=> UDP + GA2 (R05938, EC 2.4.1.92). Catalysed by (N-Acetylneuraminyl)-galactosylglucosylceramide N-acetylgalactosaminyltransferase: B4GALNT1 (101035356).
GA2 => Asialo-GM1. UDP-D-galactose + GA2 <=> UDP + Asialo-GM1 (R05956, EC 2.4.1.62). Catalysed by ganglioside galactosyltransferase: B3GALT4 (101045208).
Asialo-GM1 => GM1b. CMP-N-acetylneuraminate + Asialo-GM1 <=> CMP + GM1b (R05957, EC 2.4.3.2). Catalysed by beta-galactoside alpha-2,3-sialyltransferase (sialyltransferase 4A): ST3GAL1 (101039394); beta-galactoside alpha-2,3-sialyltransferase (sialyltransferase 4B): ST3GAL2 (101048291).
GM1b => GD1c. CMP-N-acetylneuraminate + GM1b <=> CMP + GD1c (R05958). Catalysed by alpha-N-acetyl-neuraminate alpha-2,8-sialyltransferase (sialyltransferase 8E): ST8SIA5.
GM1b => GD1a. CMP-N-acetylneuraminate + GM1b <=> CMP + GD1a (R05959, EC 2.4.3.7). Catalysed by N-acetylgalactosaminide alpha-2,6-sialyltransferase (sialyltransferase 7C): ST6GALNAC3 (101032564); N-acetylgalactosaminide alpha-2,6-sialyltransferase (sialyltransferase 7D): ST6GALNAC4 (101037868); N-acetylgalactosaminide alpha-2,6-sialyltransferase (sialyltransferase 7E): ST6GALNAC5 (101047626); N-acetylgalactosaminide alpha-2,6-sialyltransferase (sialyltransferase 7F): ST6GALNAC6 (101038189).
GM3 => GM2. UDP-N-acetyl-D-galactosamine + GM3 <=> UDP + GM2 (R05939, EC 2.4.1.92). Catalysed by (N-Acetylneuraminyl)-galactosylglucosylceramide N-acetylgalactosaminyltransferase: B4GALNT1.
GM2 => GM1. UDP-D-galactose + GM2 <=> UDP + GM1 (R05941, EC 2.4.1.62). Catalysed by ganglioside galactosyltransferase: B3GALT4.
GM1 => GD1a. CMP-N-acetylneuraminate + GM1 <=> CMP + GD1a (R05942, EC 2.4.3.2). Catalysed by beta-galactoside alpha-2,3-sialyltransferase (sialyltransferase 4A): ST3GAL1; beta-galactoside alpha-2,3-sialyltransferase (sialyltransferase 4B): ST3GAL2.
GD1a => GT1a. CMP-N-acetylneuraminate + GD1a <=> CMP + GT1a (R05943, EC 2.4.3.-). Catalysed by alpha-N-acetyl-neuraminate alpha-2,8-sialyltransferase (sialyltransferase 8E): ST8SIA5.
GD1a => GT1aalpha. CMP-N-acetylneuraminate + GD1a <=> CMP + GT1aalpha (R05945). Catalysed by N-acetylgalactosaminide alpha-2,6-sialyltransferase (sialyltransferase 7F): ST6GALNAC6.
GM1 => GM2. GM1 + H2O <=> GM2 + D-Galactose (R06010, EC 3.2.1.23). Catalysed by beta-galactosidase: GLB1 (101040891).
GM2 => GM3. GM2 + H2O <=> GM3 + N-Acetyl-D-galactosamine (R06004, EC 3.2.1.52). Catalysed by hexosaminidase: HEXB (101036576), HEXA (101052790).
GD3 => GD2. UDP-N-acetyl-D-galactosamine + GD3 <=> UDP + GD2 (R05946, EC 2.4.1.92). Catalysed by (N-Acetylneuraminyl)-galactosylglucosylceramide N-acetylgalactosaminyltransferase: B4GALNT1.
GD2 => GD1b. UDP-D-galactose + GD2 <=> UDP + GD1b (R05948, EC 2.4.1.62). Catalysed by ganglioside galactosyltransferase: B3GALT4.
GD1b => GT1b. CMP-N-acetylneuraminate + GD1b <=> CMP + GT1b (R05949, EC 2.4.3.2). Catalysed by beta-galactoside alpha-2,3-sialyltransferase (sialyltransferase 4A): ST3GAL1; beta-galactoside alpha-2,3-sialyltransferase (sialyltransferase 4B): ST3GAL2.
GT1b => GQ1b. CMP-N-acetylneuraminate + GT1b <=> CMP + GQ1b (R05950, EC 2.4.99.-). Catalysed by alpha-N-acetyl-neuraminate alpha-2,8-sialyltransferase (sialyltransferase 8E): ST8SIA5.
GT1b => GQ1balpha. CMP-N-acetylneuraminate + GT1b <=> CMP + GQ1balpha (R05951). Catalysed by N-acetylgalactosaminide alpha-2,6-sialyltransferase (sialyltransferase 7F): ST6GALNAC6.
GT3 => GT2. UDP-N-acetyl-D-galactosamine + GT3 <=> UDP + GT2 (R05952, EC 2.4.1.92). Catalysed by (N-Acetylneuraminyl)-galactosylglucosylceramide N-acetylgalactosaminyltransferase: B4GALNT1.
GT2 => GT1c. UDP-D-galactose + GT2 <=> UDP + GT1c (R05953, EC 2.4.1.62). Catalysed by ganglioside galactosyltransferase: B3GALT4.

Other genes on the map
SLC33A1 (101047865): MFS transporter, PAT family, solute carrier family 33 (acetyl-CoA transportor), member 1 [K03372; EC 2.3.1.-]

This pathway is Glycosphingolipid biosynthesis - ganglio series - Saimiri boliviensis boliviensis (Bolivian squirrel monkey).
KEGG pathway sbq00604
Class: Metabolism > Glycan biosynthesis and metabolism

Modules complete in this genome
Glycosphingolipid biosynthesis, ganglio series, LacCer => GT3 (M00069)
